Biotin biosynthesis in Acrocarpospora pleiomorpha

Class: Cofactor biosynthesis. Proteins placed by automatic annotation (unreviewed entries).

Sub-pathway: 7,8-diaminononanoate from 8-amino-7-oxononanoate (SAM route)
Step 1 of 1: adenosylmethionine--8-amino-7-oxononanoate transaminase (EC 2.6.1.62). Genes: bioA (Aple_077340, A0A5M3XUC8)
  (8S)-8-amino-7-oxononanoate + S-adenosyl-L-methionine = S-adenosyl-4-methylsulfanyl-2-oxobutanoate + (7R,8S)-7,8-diammoniononanoate [RHEA:16861]

Sub-pathway: biotin from 7,8-diaminononanoate
Step 1 of 2: dethiobiotin synthase (EC 6.3.3.3). Genes: bioD (Aple_030380, A0A5M3XH71)
  (7R,8S)-7,8-diammoniononanoate + CO2 + ATP = (4R,5S)-dethiobiotin + ADP + phosphate + 3 H(+) [RHEA:15805]
Step 2 of 2: biotin synthase (EC 2.8.1.6). Genes: bioB (Aple_030340, A0A5M3XPF8)
  (4R,5S)-dethiobiotin + (sulfur carrier)-SH + 2 reduced [2Fe-2S]-[ferredoxin] + 2 S-adenosyl-L-methionine = (sulfur carrier)-H + biotin + 2 5'-deoxyadenosine + 2 L-methionine + 2 oxidized [2Fe-2S]-[ferredoxin] [RHEA:22060]
